Cell cycle organisation > DNA replication > initiation > GINS DNA replication fork maintenance complex > component SLD5
Durio zibethinus, MapMan bin assignment (PLAZA 5.0)

Identifier: 13.2.2.5.4
Parent bin: Cell cycle organisation > DNA replication > initiation > GINS DNA replication fork maintenance complex

Genes assigned to this bin (1):
- Duzib212G0103
